Organism: Struthio camelus australis. Proteins placed by automatic annotation (unreviewed entries).

Member: thymidylate synthase (EC 2.1.1.45). Genes: N308_00733 (A0A093JE65)
  dUMP + (6R)-5,10-methylene-5,6,7,8-tetrahydrofolate = 7,8-dihydrofolate + dTMP [RHEA:12104]

Pathway: dTTP biosynthesis (pyrimidine metabolism) in Struthio camelus australis.
